# Cysteine and methionine metabolism - Methanobrevibacter sp. YE315
KEGG pathway meye00270
Organism: Methanobrevibacter sp. YE315 (Prokaryotes > Archaea > Methanobacteriota > Methanobrevibacter)
Derived from the reference map by orthology, which does not show that the pathway is active here.
Class: Metabolism > Amino acid metabolism

Cysteine and methionine are sulfur-containing amino acids. Cysteine is synthesized from serine through different pathways in different organism groups. In bacteria and plants, cysteine is converted from serine (via acetylserine) by transfer of hydrogen sulfide. In animals, methionine-derived homocysteine is used as sulfur source and its condensation product with serine (cystathionine) is converted to cysteine. Cysteine is metabolized to pyruvate in multiple routes. Methionine is an essential amino acid, which animals cannot synthesize. In bacteria and plants, methionine is synthesized from aspartate. S-Adenosylmethionine (SAM), synthesized from methionine and ATP, is a methyl group donor in many important transfer reactions including DNA methylation for regulation of gene expression. SAM may also be used to regenerate methionine in the methionine salvage pathway.

## Cysteine biosynthesis, serine => cysteine (module M00021, complete in this genome)
1. L-Serine <=> O-Acetyl-L-serine. L-Serine + Acetyl-CoA <=> O-Acetyl-L-serine + CoA (R00586, EC 2.3.1.30). Catalysed by serine O-acetyltransferase: TL18_06340.
2. O-Acetyl-L-serine + Hydrogen sulfide => L-Cysteine. O-Acetyl-L-serine + Hydrogen sulfide <=> L-Cysteine + Acetate (R00897, EC 2.5.1.47). Catalysed by cysteine synthase: TL18_05020, TL18_06345.

## Methionine biosynthesis, aspartate => homoserine => methionine (module M00017, partly present)
1. L-Aspartate => 4-Phospho-L-aspartate. ATP + L-Aspartate <=> ADP + 4-Phospho-L-aspartate (R00480, EC 2.7.2.4). Catalysed by aspartate kinase: TL18_07845.
2. 4-Phospho-L-aspartate => L-Aspartate 4-semialdehyde. L-Aspartate 4-semialdehyde + Orthophosphate + NADP+ <=> 4-Phospho-L-aspartate + NADPH + H+ (R02291, EC 1.2.1.11). Catalysed by aspartate-semialdehyde dehydrogenase: TL18_07830.
3. L-Aspartate 4-semialdehyde <=> L-Homoserine. L-Homoserine + NAD+ <=> L-Aspartate 4-semialdehyde + NADH + H+ (R01773, EC 1.1.1.3). Catalysed by homoserine dehydrogenase: TL18_05810. Alternatively: L-Homoserine + NADP+ <=> L-Aspartate 4-semialdehyde + NADPH + H+ (R01775, EC 1.1.1.3). Catalysed by homoserine dehydrogenase: TL18_05810.
4. L-Homoserine <=> O-Succinyl-L-homoserine. Succinyl-CoA + L-Homoserine <=> CoA + O-Succinyl-L-homoserine (R01777, EC 2.3.1.46). Catalysed by homoserine O-acetyltransferase/O-succinyltransferase: TL18_02355, TL18_05865.
5. O-Succinyl-L-homoserine => L-Cystathionine. Reaction R03260. No gene is listed for this step.
6. From the product of step 3: L-Homoserine => O-Phospho-L-homoserine. Reaction R01771. No gene is listed for this step.
7. O-Phospho-L-homoserine => L-Cystathionine. Reaction R13363. No gene is listed for this step.
8. L-Cystathionine => L-Homocysteine. L-Cystathionine + H2O <=> L-Homocysteine + Ammonia + Pyruvate (R01286, EC 4.4.1.13). Catalysed by cysteine-S-conjugate beta-lyase: TL18_04220.
9. L-Homocysteine => L-Methionine. 5-Methyltetrahydropteroyltri-L-glutamate + L-Homocysteine <=> Tetrahydropteroyltri-L-glutamate + L-Methionine (R04405, EC 2.1.1.14). Catalysed by 5-methyltetrahydropteroyltriglutamate--homocysteine methyltransferase: TL18_05530.

## Methionine degradation (module M00035, partly present)
1. L-Methionine => S-Adenosyl-L-methionine. Orthophosphate + Diphosphate + S-Adenosyl-L-methionine <=> ATP + L-Methionine + H2O (R00177, EC 2.5.1.6). Catalysed by S-adenosylmethionine synthetase: TL18_00380.
2. S-Adenosyl-L-methionine => S-Adenosyl-L-homocysteine. S-Adenosyl-L-methionine + DNA cytosine <=> S-Adenosyl-L-homocysteine + 5-Methylcytosine in DNA (R04858, EC 2.1.1.37). Catalysed by DNA (cytosine-5)-methyltransferase 1: TL18_04580, TL18_00705.
3. S-Adenosyl-L-homocysteine => L-Homocysteine. Reaction R00192. No gene is listed for this step.
4. L-Serine + L-Homocysteine => L-Cystathionine. Reaction R01290. No gene is listed for this step.

## Further reactions
S-Methyl-5-thio-D-ribose 1-phosphate <=> S-Methyl-5-thio-D-ribulose 1-phosphate (R04420, EC 5.3.1.23). Catalysed by methylthioribose-1-phosphate isomerase: TL18_07690.
Methanethiol => L-Methionine. O-Acetyl-L-homoserine + Methanethiol <=> L-Methionine + Acetate (R00651, EC 2.5.1.49). Catalysed by O-acetylhomoserine (thiol)-lyase: TL18_06020, TL18_06320.
5'-Methylthioadenosine => 5'-S-Methyl-5'-thioinosine. 5'-Methylthioadenosine + H2O <=> 5'-S-Methyl-5'-thioinosine + Ammonia (R09660, EC 3.5.4.31). Catalysed by 5-methylthioadenosine/S-adenosylhomocysteine deaminase: TL18_00110.
5'-S-Methyl-5'-thioinosine => S-Methyl-5-thio-D-ribose 1-phosphate. 5'-S-Methyl-5'-thioinosine + Orthophosphate <=> Hypoxanthine + S-Methyl-5-thio-D-ribose 1-phosphate (R09668, EC 2.4.2.44). Catalysed by 5'-methylthioinosine phosphorylase: TL18_01300.
L-Aspartate 4-semialdehyde => L-Homocysteine. Hydrogen sulfide + L-Aspartate 4-semialdehyde + 2 Reduced ferredoxin + 2 H+ <=> L-Homocysteine + H2O + 2 Oxidized ferredoxin (R12505, EC 2.8.1.16). Catalysed by L-aspartate semialdehyde sulfurtransferase: TL18_05465.
L-Homocysteine => S-Inosyl-L-homocysteine. S-Inosyl-L-homocysteine + H2O <=> Inosine + L-Homocysteine (R12588, EC 3.13.1.9). Catalysed by S-inosyl-L-homocysteine hydrolase: TL18_01045.
S-Inosyl-L-homocysteine => S-Adenosyl-L-homocysteine. S-Adenosyl-L-homocysteine + H2O <=> S-Inosyl-L-homocysteine + Ammonia (R00193, EC 3.5.4.28). Catalysed by 5-methylthioadenosine/S-adenosylhomocysteine deaminase: TL18_00110.
L-Homoserine => O-Acetyl-L-homoserine. Acetyl-CoA + L-Homoserine <=> CoA + O-Acetyl-L-homoserine (R01776, EC 2.3.1.31). Catalysed by homoserine O-acetyltransferase/O-succinyltransferase: TL18_02355, TL18_05865.
O-Acetyl-L-homoserine => L-Homocysteine. O-Acetyl-L-homoserine + Hydrogen sulfide <=> L-Homocysteine + Acetate (R01287, EC 2.5.1.49). Catalysed by O-acetylhomoserine (thiol)-lyase: TL18_06020, TL18_06320.
O-Acetyl-L-homoserine => L-Homocysteine. O-Acetyl-L-homoserine + Thiosulfate + Thioredoxin + H+ <=> L-Homocysteine + Sulfite + Thioredoxin disulfide + Acetate (R02026). Catalysed by O-acetylhomoserine (thiol)-lyase: TL18_06020, TL18_06320.
2-Oxobutanoate <=> (S)-2-Aminobutanoate. (S)-2-Aminobutanoate + 2-Oxoglutarate <=> 2-Oxobutanoate + L-Glutamate (R10991, EC 2.6.1.42). Catalysed by branched-chain amino acid aminotransferase: TL18_10270.
(S)-2-Aminobutanoate => gamma-L-Glutamyl-L-2-aminobutyrate. ATP + L-Glutamate + (S)-2-Aminobutanoate <=> ADP + Orthophosphate + gamma-L-Glutamyl-L-2-aminobutyrate (R10993, EC 6.3.2.2). Catalysed by glutamate---cysteine ligase: TL18_07060.
L-Cysteine <=> Pyruvate. L-Cysteine + H2O <=> Hydrogen sulfide + Pyruvate + Ammonia (R00782, EC 4.4.1.13). Catalysed by cysteine-S-conjugate beta-lyase: TL18_04220.
3-Sulfino-L-alanine => 3-Sulfinylpyruvate. 3-Sulfino-L-alanine + 2-Oxoglutarate <=> 3-Sulfinylpyruvate + L-Glutamate (R02619, EC 2.6.1.1). Catalysed by aspartate aminotransferase: TL18_07595, TL18_01605.
L-Cysteine <=> Mercaptopyruvate. L-Cysteine + 2-Oxoglutarate <=> Mercaptopyruvate + Glutamate (R00896, EC 2.6.1.1). Catalysed by aspartate aminotransferase: TL18_07595, TL18_01605.
L-Cysteate <=> 3-Sulfopyruvate. L-Cysteate + 2-Oxoglutarate <=> 3-Sulfopyruvate + L-Glutamate (R02433, EC 2.6.1.1). Catalysed by aspartate aminotransferase: TL18_07595, TL18_01605.
L-Cystine => Thiocysteine. L-Cystine + H2O <=> Pyruvate + Ammonia + Thiocysteine (R02408, EC 4.4.1.13). Catalysed by cysteine-S-conjugate beta-lyase: TL18_04220.
3-Phosphonooxypyruvate <=> 3-Phospho-D-glycerate. 3-Phospho-D-glycerate + NAD+ <=> 3-Phosphonooxypyruvate + NADH + H+ (R01513, EC 1.1.1.95). Catalysed by D-3-phosphoglycerate dehydrogenase / 2-oxoglutarate reductase: TL18_02595.
O-Phospho-L-serine => L-Cysteine. O-Phospho-L-serine + Hydrogen sulfide <=> L-Cysteine + Orthophosphate (R07274, EC 2.5.1.47). Catalysed by cysteine synthase: TL18_05020, TL18_06345.
(2R)-3-Sulfolactate <=> 3-Sulfopyruvate. (2R)-3-Sulfolactate + NAD+ <=> 3-Sulfopyruvate + NADH + H+ (R07136, EC 1.1.1.37). Catalysed by malate dehydrogenase: TL18_05160.

## Modules complete in this genome
Cysteine biosynthesis, serine => cysteine (M00021)
